A KEGG organism pathway
Organism: Oceanidesulfovibrio marinus (Prokaryotes > Bacteria > Thermodesulfobacteriota > Oceanidesulfovibrio)
Derived from the reference map by orthology, which does not show that the pathway is active here.

Reactions:
* Benzoyl phosphate => Benzoate. Benzoyl phosphate + H2O <=> Benzoate + Orthophosphate (R01421, EC 3.6.1.7). Catalysed by acylphosphatase: E8L03_06675.
* Phenol => 4-Hydroxybenzoate. 4-Hydroxybenzoate <=> Phenol + CO2 (R01238, EC 4.1.1.61). Catalysed by flavin prenyltransferase: E8L03_19455.

The pathway described above: Aminobenzoate degradation - Oceanidesulfovibrio marinus
KEGG pathway dms00627
Class: Metabolism > Xenobiotics biodegradation and metabolism
